Nucleotide-sugar metabolism in Companilactobacillus suantsaicola

Class: Carbohydrate metabolism. Proteins placed by automatic annotation (unreviewed entries).

Member: UTP--glucose-1-phosphate uridylyltransferase (EC 2.7.7.9). Genes: galU (EGT49_03130, A0A4Z0JNE6)
  alpha-D-glucose 1-phosphate + UTP + H(+) = UDP-alpha-D-glucose + diphosphate [RHEA:19889]
